Organism: Sula dactylatra. Proteins placed by automatic annotation (unreviewed entries).

Member: carnitine O-palmitoyltransferase (EC 2.3.1.21); carnitine O-octanoyltransferase (EC 2.3.1.137). Genes: Cpt2 (SULDAC_R00838, A0A850ZZY9)
  (R)-carnitine + hexadecanoyl-CoA = O-hexadecanoyl-(R)-carnitine + CoA [RHEA:12661]
  octanoyl-CoA + (R)-carnitine = O-octanoyl-(R)-carnitine + CoA [RHEA:17177]
  4,8-dimethylnonanoyl-CoA + (R)-carnitine = O-4,8-dimethylnonanoyl-(R)-carnitine + CoA [RHEA:44860]
  decanoyl-CoA + (R)-carnitine = O-decanoyl-(R)-carnitine + CoA [RHEA:44828]
  (R)-carnitine + octadecanoyl-CoA = O-octadecanoyl-(R)-carnitine + CoA [RHEA:44840]
  dodecanoyl-CoA + (R)-carnitine = O-dodecanoyl-R-carnitine + CoA [RHEA:40279]
  tetradecanoyl-CoA + (R)-carnitine = O-tetradecanoyl-(R)-carnitine + CoA [RHEA:44832]
  (R)-carnitine + (9Z)-octadecenoyl-CoA = O-(9Z)-octadecenoyl-(R)-carnitine + CoA [RHEA:44856]
  (5Z)-tetradecenoyl-CoA + (R)-carnitine = O-(5Z)-tetradecenoyl-(R)-carnitine + CoA [RHEA:44852]
  eicosanoyl-CoA + (R)-carnitine = O-eicosanoyl-(R)-carnitine + CoA [RHEA:44844]
  (9Z)-tetradecenoyl-CoA + (R)-carnitine = O-(9Z)-tetradecenoyl-(R)-carnitine + CoA [RHEA:44848]
Member: enoyl-CoA hydratase (EC 4.2.1.17); long-chain-3-hydroxyacyl-CoA dehydrogenase (EC 1.1.1.211). Genes: Hadha (SULDAC_R12662, A0A851A2C5)
  a (3S)-3-hydroxyacyl-CoA = a (2E)-enoyl-CoA + H2O [RHEA:16105]
  a 4-saturated-(3S)-3-hydroxyacyl-CoA = a (3E)-enoyl-CoA + H2O [RHEA:20724]
  (3S)-hydroxyhexadecanoyl-CoA + NAD(+) = 3-oxohexadecanoyl-CoA + NADH + H(+) [RHEA:31159]
  (3S)-hydroxydecanoyl-CoA + NAD(+) = 3-oxodecanoyl-CoA + NADH + H(+) [RHEA:31187]
  (3S)-hydroxyoctanoyl-CoA + NAD(+) = 3-oxooctanoyl-CoA + NADH + H(+) [RHEA:31195]
  (3S)-hydroxyhexadecanoyl-CoA = (2E)-hexadecenoyl-CoA + H2O [RHEA:31163]
  (3S)-hydroxyoctanoyl-CoA = (2E)-octenoyl-CoA + H2O [RHEA:31199]
  (3S)-3-hydroxydodecanoyl-CoA + NAD(+) = 3-oxododecanoyl-CoA + NADH + H(+) [RHEA:31179]
  (3S)-hydroxytetradecanoyl-CoA + NAD(+) = 3-oxotetradecanoyl-CoA + NADH + H(+) [RHEA:31167]
  (3S)-3-hydroxydodecanoyl-CoA = (2E)-dodecenoyl-CoA + H2O [RHEA:31075]
  a long-chain (3S)-3-hydroxy fatty acyl-CoA + NAD(+) = a long-chain 3-oxo-fatty acyl-CoA + NADH + H(+) [RHEA:52656]
  1'-[1,2-di-(9Z,12Z-octadecadienoyl)-sn-glycero-3-phospho]-3'-[1-(9Z,12Z-octadecadienoyl)-sn-glycero-3-phospho]-glycerol + (9Z,12Z)-octadecadienoyl-CoA = 1',3'-bis-[1,2-di-(9Z,12Z-octadecadienoyl)-sn-glycero-3-phospho]-glycerol + CoA [RHEA:43672]
  1'-[1,2-di-(9Z,12Z-octadecadienoyl)-sn-glycero-3-phospho]-3'-[1-(9Z,12Z-octadecadienoyl)-sn-glycero-3-phospho]-glycerol + hexadecanoyl-CoA = 1'-[1,2-di-(9Z,12Z-octadecadienoyl)-sn-glycero-3-phospho]-3'-[1-(9Z,12Z-octadecadienoyl)-2-hexadecanoyl-sn-glycero-3-phospho]-glycerol + CoA [RHEA:43680]
  1'-[1,2-di-(9Z,12Z-octadecadienoyl)-sn-glycero-3-phospho]-3'-[1-(9Z,12Z-octadecadienoyl)-sn-glycero-3-phospho]-glycerol + (9Z)-octadecenoyl-CoA = 1'-[1,2-di-(9Z,12Z-octadecadienoyl)-sn-glycero-3-phospho]-3'-[1-(9Z,12Z-octadecadienoyl)-2-(9Z-octadecenoyl)-sn-glycero-3-phospho]-glycerol + CoA [RHEA:43676]
Member: carnitine O-octanoyltransferase (EC 2.3.1.137). Genes: Crot (SULDAC_R11973, A0A850ZXC4)
  octanoyl-CoA + (R)-carnitine = O-octanoyl-(R)-carnitine + CoA [RHEA:17177]
  4,8-dimethylnonanoyl-CoA + (R)-carnitine = O-4,8-dimethylnonanoyl-(R)-carnitine + CoA [RHEA:44860]

Pathway: fatty acid beta-oxidation (lipid metabolism) in Sula dactylatra.
